Organism: Nakaseomyces glabratus CBS 138. Proteins placed by automatic annotation (unreviewed entries).

Sub-pathway: AMP from IMP
Step 2 of 2: adenylosuccinate lyase (EC 4.3.2.2). Genes: CAGL0B02794g (Q6FXH8)
  N(6)-(1,2-dicarboxyethyl)-AMP = fumarate + AMP [RHEA:16853]
  (2S)-2-[5-amino-1-(5-phospho-beta-D-ribosyl)imidazole-4-carboxamido]succinate = 5-amino-1-(5-phospho-beta-D-ribosyl)imidazole-4-carboxamide + fumarate [RHEA:23920]

Pathway: AMP biosynthesis via de novo pathway (purine metabolism) in Nakaseomyces glabratus CBS 138.
